Organism: Candidatus Atelocyanobacterium thalassa isolate ALOHA, genome GCF_000025125.1 (Cyanobacteriota); 1 of 26 orthologous groups of one pathway present.

- THF1, Photosystem II biogenesis protein Psb29 (thylakoid formation protein THF1) (COG5740): UCYN_RS03080 (WP_012954040.1, 237 aa)
Not found in this genome: PsbA (COG5716), PsbB (COG5717), PsbC (COG5718), PsbD (COG5719), PsbE (COG5720), PsbF (COG5721), PsbH (COG5722), PsbI (COG5723), PsbJ (COG5724), PsbK (COG5725), PsbL (COG5726), PsbM (COG5727), PsbN (COG5728), PsbO (COG5729), PsbP (COG5730), PsbT (COG5731), PsbW (COG5732), PsbX (COG5733), PsbY (COG5734), PsbZ (COG5735), Psb27 (COG5736), PsbU (COG5737), PsbV (COG5738), PsbQ (COG5739), Ycf12 (COG5741)

Pathway or system: Photosystem II.
